3-deoxy-D-manno-octulosonate biosynthesis in Algibacter lectus

Class: Carbohydrate biosynthesis. Proteins placed by automatic annotation (unreviewed entries).

Sub-pathway: 3-deoxy-D-manno-octulosonate from D-ribulose 5-phosphate
Step 2 of 3: 3-deoxy-8-phosphooctulonate synthase (EC 2.5.1.55). Genes: DFQ06_3966 (A0A090WV77)
  D-arabinose 5-phosphate + phosphoenolpyruvate + H2O = 3-deoxy-alpha-D-manno-2-octulosonate-8-phosphate + phosphate [RHEA:14053]
